Pathway: Hormone signaling - Monodelphis domestica (gray short-tailed opossum)
KEGG pathway mdo04081
Organism: Monodelphis domestica (gray short-tailed opossum) (Eukaryotes > Animals > Mammals > Didelphimorphia)
Projected from a reference pathway through KEGG orthologs, so not all of it need apply to this organism.
Class: Environmental Information Processing > Signaling molecules and interaction

[Interactions and regulation (reference wiring, genes placed by orthology)]
- TRH activates TRHR/100619748 [TRHR].
- TRHR/100619748 [TRHR] activates GNAQ group (GNAQ, GNA11, GNA14, GNA15, GNB1, GNB2, GNB3, GNB4, GNB5, GNG3, GNG4, GNG5, GNG7, GNG8, GNG10, GNG14, GNG12, GNG13, GNGT2).
- GNAQ group activates PLCB3 group (PLCB3, PLCB1, PLCB2, PLCB4).
- NPPA activates NPR1 and NPR3.
- NPR1 activates 3',5'-Cyclic GMP.
- 3',5'-Cyclic GMP activates PRKG1/PRKG2.
- NPR3 activates GNAI1 group (GNAI1, GNAI3, GNAI2, GNAO1, GNB1, GNB2, GNB3, GNB4, GNB5, GNG3, GNG4, GNG5, GNG7, GNG8, GNG10, GNG14, GNG12, GNG13, GNGT2).
- GNAI1 group inhibits ADCY1 group (ADCY1, ADCY2, ADCY3, ADCY4, ADCY5, ADCY7, ADCY8, ADCY9).
- ADCY1 group activates 3',5'-Cyclic AMP.
- 3',5'-Cyclic AMP activates PRKACB/PRKACA/100032298 [PKA].
- Urodilatin activates NPR3 and NPR1.
- GHRH activates GHRHR.
- GHRHR activates GNAS group (GNAS, GNB1, GNB2, GNB3, GNB4, GNB5, GNG3, GNG4, GNG5, GNG7, GNG8, GNG10, GNG14, GNG12, GNG13, GNGT2, 100029582 [GNAS]).
- GNAS group activates ADCY1 group.
- SST activates SSTR1 group (SSTR1, SSTR2, SSTR3, SSTR4, SSTR5).
- SSTR1 group activates GNAI1 group.
- GNRH1/GNRH2 activates GNRHR/100014969 [GNRHR].
- GNRHR/100014969 [GNRHR] activates GNAQ group and GNAS group.
- CRH group (CRH, UCN, UCN3, UCN2, 103098150 [CRH]) activates CRHR1/CRHR2.
- CRHR1/CRHR2 activates GNAQ group, GNAI1 group and GNAS group.
- NPPC activates NPR2/100024379 [NPR2] and NPR3.
- NPR2/100024379 [NPR2] activates 3',5'-Cyclic GMP.
- L-Noradrenaline/L-Adrenaline activates ADRA1A/ADRA1B/ADRA1D, ADRA2A/ADRA2B/ADRA2C and ADRB1/ADRB2/ADRB3.
- ADRB1/ADRB2/ADRB3 activates GNAS group and GNAI1 group.
- ADRA2A/ADRA2B/ADRA2C activates GNAI1 group.
- ADRA1A/ADRA1B/ADRA1D activates GNAQ group.
- HCRT activates HCRTR2.
- HCRTR2 activates GNAQ group and GNAS group.
- PRLHR activates GNAQ group and GNAI1 group.
- AGT activates AGTR1 and AGTR2.
- AGTR2 activates GNAI1 group.
- GNAI1 group activates NOS1.
- AGTR1 activates GNAQ group.
- HAMP inhibits SLC40A1/100619253 [SLC40A1].
- Dopamine activates DRD1/DRD5, DRD2/DRD3/DRD4 and the complex of DRD1 + DRD2.
- DRD2/DRD3/DRD4 activates GNAI1 group.
- DRD1/DRD5 activates GNAS group.
- DRD1 activates GNAQ group.
- DRD1 binds DRD2.
- PMCH activates MCHR1/MCHR2.
- MCHR1/MCHR2 activates GNAQ group and GNAI1 group.
- 100026593 [OXT]/100026649 [OXT] activates OXTR.
- OXTR activates GNAQ group.
- AVP/100026693 [AVP] activates AVPR1A/AVPR1B.
- AVPR1A/AVPR1B activates GNAS group.
- IGF1 activates IGF1R.
- IGF1R activates IRS1 group (IRS1, IRS2, IRS4, 103100498 [IRS3]).
- IRS1 group activates PIK3CA group (PIK3CA, PIK3CB, PIK3CD, PIK3R5, PIK3R1, PIK3R2, PIK3R3).
- GCG activates GCGR.
- GCGR activates GNAS group and GNAQ group.
- INSR activates IRS1 group.
- PENK/PDYN/PNOC activates OPRD1 group (OPRD1, OPRK1, OPRM1, OPRL1).
- OPRD1 group activates GNAQ group and GNAI1 group.
- TSHB/CGA activates TSHR.
- TSHR activates GNAS group and GNAQ group.
- GH1 activates GHR.
- GHR activates JAK2.
- JAK2 activates STAT5A/STAT5B.
- beta-Endorphin activates OPRD1 group.
- IAPP activates CALCR group (CALCR, RAMP1, RAMP2, RAMP3).
- CALCR group activates GNAS group.
- EPO activates EPOR.
- EPOR activates JAK2.
- GHRL activates GHSR.
- GHSR activates GNAS group and GNAQ group.
- FSHB/CGA activates FSHR.
- FSHR activates GNAS group.
- 3',5'-Cyclic AMP activates RAPGEF4.
- LHB/CGA activates LHCGR.
- LHCGR activates GNAS group and GNAQ group.
- alpha-Melanotropin/beta-Melanotropin/gamma-Melanotropin activates MC1R group (MC1R, MC2R, MC3R, MC4R, MC5R).
- MC1R group activates GNAS group, GNAI1 group and GNAQ group.
- Corticotropin activates MC1R group.
- GAST activates CCKBR.
- CCKBR activates GNAQ group and GNA12 group (GNA12, GNA13, GNB1, GNB2, GNB3, GNB4, GNB5, GNG3, GNG4, GNG5, GNG7, GNG8, GNG10, GNG14, GNG12, GNG13, GNGT2).
- GNA12 group activates RHOA.
- GUCA2B/GUCA2A activates GUCY2C.
- GUCY2C activates 3',5'-Cyclic GMP.
- CCK activates CCKAR/CCKBR.
- CCKAR/CCKBR activates GNAQ group and GNA12 group.
- GIP activates GIPR.
- GIPR activates GNAS group.
- PRL activates PRLR.
- PRLR activates JAK2.
- JAK2 activates STAT3/STAT5A/STAT5B.
- Triiodothyronine activates THRA/THRB.
- VIP activates VIPR1/VIPR2.
- VIPR1/VIPR2 activates GNAS group, GNAI1 group and GNAQ group.
- Glucagon-like peptide 1 activates GLP1R.
- GLP1R activates GNAS group and GNAQ group.
- CALCB activates CALCR.
- CALCR activates GNAS group, GNAI1 group and GNAQ group.
- Triiodothyronine activates ITGAV/ITGB3.
- ITGAV/ITGB3 activates PLCB3 group and SRC.
- Thyroxine activates ITGAV/ITGB3.
- Calcitonin gene-related peptide 1/Calcitonin gene-related peptide 2 activates CALCR.
- MLN activates MLNR.
- AMH activates AMHR2.
- AMHR2 activates SMAD1/SMAD5/SMAD9.
- AMHR2 binds ACVR1/BMPR1A/BMPR1B.
- SMAD1/SMAD5/SMAD9 activates SMAD4.
- Estradiol-17beta activates ESR1/ESR2 and GPER1.
- GPER1 activates GNAS group.
- ESR1/ESR2 activates SRC.
- SRC activates PIK3CA group.
- PTH activates PTH1R.
- PTH1R activates GNAQ group and GNAS group.
- PTHLH activates PTH1R.
- ADIPOQ activates ADIPOR1/ADIPOR2.
- ADIPOR1/ADIPOR2 activates APPL1.
- APPL1 activates STK11.
- LEP activates LEPR.
- LEPR activates JAK2.

[Genes]
- PIK3CA (100010412): phosphatidylinositol-4,5-bisphosphate 3-kinase catalytic subunit alpha [K00922; EC 2.7.1.153]
- PIK3CB (100017332): phosphatidylinositol-4,5-bisphosphate 3-kinase catalytic subunit beta [K00922; EC 2.7.1.153]
- PIK3CD (100024769): phosphatidylinositol-4,5-bisphosphate 3-kinase catalytic subunit delta [K00922; EC 2.7.1.153]
- DIO1 (100617416): iodothyronine deiodinase 1 [K01562; EC 1.21.99.4]
- PIK3R5 (100012464): phosphoinositide-3-kinase regulatory subunit 5 [K02649]
- PIK3R1 (100019317): phosphoinositide-3-kinase regulatory subunit 1 [K02649]
- PIK3R2 (100032726): phosphoinositide-3-kinase regulatory subunit 2 [K02649]
- PIK3R3 (100616957): phosphoinositide-3-kinase regulatory subunit 3 [K02649]
- ADRA1A (100017802): adrenoceptor alpha 1A [K04135]
- ADRA1B (100025515): adrenoceptor alpha 1B [K04136]
- ADRA1D (100030860): adrenoceptor alpha 1D [K04137]
- ADRA2A (100027878): adrenoceptor alpha 2A [K04138]
- ADRA2B (100033192): adrenoceptor alpha 2B [K04139]
- ADRA2C (100020740): adrenoceptor alpha 2C [K04140]
- ADRB1 (100027410): adrenoceptor beta 1 [K04141]
- ADRB2 (100031542): adrenoceptor beta 2 [K04142]
- ADRB3 (100032947): adrenoceptor beta 3 [K04143]
- DRD1 (100026854): dopamine receptor D1 [K04144]
- DRD2 (100026172): dopamine receptor D2 [K04145]
- DRD3 (100014112): dopamine receptor D3 [K04146]
- DRD4 (100618204): dopamine receptor D4 [K04147]
- AGTR1 (100017858): angiotensin II receptor type 1 [K04166]
- AGTR2 (100010566): angiotensin II receptor type 2 [K04167]
- CCKAR (100012052): cholecystokinin [K04194]
- CCKBR (100030831): cholecystokinin [K04195]
- MC1R (100618641): melanocortin 1 receptor [K04199]
- MC2R (100018891): melanocortin 2 receptor [K04200]
- MC3R (100027970): melanocortin 3 receptor [K04201]
- MC4R (100016168): melanocortin 4 receptor [K04202]
- MC5R (100018855): melanocortin 5 receptor [K04203]
- OPRD1 (100021122): opioid receptor delta 1 [K04213]
- OPRK1 (100023070): opioid receptor kappa 1 [K04214]
- OPRM1 (100032253): opioid receptor mu 1 [K04215]
- OPRL1 (100024119): opioid related nociceptin receptor 1 [K04216]
- SSTR1 (100029402): somatostatin receptor 1 [K04217]
- SSTR2 (100028527): somatostatin receptor 2 [K04218]
- SSTR3 (100025457): somatostatin receptor 3 [K04219]
- SSTR4 (100033240): somatostatin receptor 4 [K04220]
- SSTR5 (100616853): somatostatin receptor 5 [K04221]
- AVPR1A (100020079): arginine vasopressin receptor 1A [K04226]
- AVPR1B (100019397): arginine vasopressin receptor 1B [K04227]
- OXTR (100023545): oxytocin receptor [K04229]
- HCRTR2 (100619955): hypocretin receptor 2 [K04239]
- GPER1 (100028426): G protein-coupled estrogen receptor 1 [K04246]
- FSHR (100032128): follicle stimulating hormone receptor [K04247]
- LHCGR (100033351): luteinizing hormone/choriogonadotropin receptor [K04248]
- TSHR (100021427): thyroid stimulating hormone receptor [K04249]
- GNRHR (100011217): gonadotropin releasing hormone receptor [K04280]
- 100014969: gonadotropin-releasing hormone II receptor-like [K04280]
- TRHR (100024485): thyrotropin releasing hormone receptor [K04282]
- 100619748: thyrotropin-releasing hormone receptor-like [K04282]
- GHSR (100010258): growth hormone secretagogue receptor [K04284]
- PRLHR (100026484): prolactin-releasing peptide receptor [K04314]
- MCHR1 (100027854): melanin concentrating hormone receptor 1 [K04320]
- PRKACB (100011211): protein kinase cAMP-activated catalytic subunit beta [K04345; EC 2.7.11.11]
- PRKACA (100026861): protein kinase cAMP-activated catalytic subunit alpha [K04345; EC 2.7.11.11]
- 100032298: cAMP-dependent protein kinase catalytic subunit alpha [K04345; EC 2.7.11.11]
- GNA12 (100010453): G protein subunit alpha 12 [K04346]
- GNG14 (100010184): guanine nucleotide-binding protein G(I)/G(S)/G(O) subunit gamma-7-like [K04347]
- GNG12 (100016914): G protein subunit gamma 12 [K04347]
- RAPGEF4 (100025283): Rap guanine nucleotide exchange factor 4 [K04351]
- JAK2 (100017930): Janus kinase 2 [K04447; EC 2.7.10.2]
- SMAD4 (100010143): SMAD family member 4 [K04501]
- RHOA (100021110): ras homolog family member [K04513]
- INSR (100027215): insulin receptor [K04527; EC 2.7.10.1]
- GNAO1 (100015137): G protein subunit alpha o1 [K04534]
- GNB1 (100010736): G protein subunit beta 1 [K04536]
- GNB2 (100017392): G protein subunit beta 2 [K04537]
- GNB4 (100013546): G protein subunit beta 4 [K04538]
- GNB5 (100031383): G protein subunit beta 5 [K04539]
- GNG3 (100010452): G protein subunit gamma 3 [K04540]
- GNG4 (100021132): G protein subunit gamma 4 [K04541]
- GNG5 (100011015): G protein subunit gamma 5 [K04542]
- GNG7 (100014687): G protein subunit gamma 7 [K04543]
- GNG8 (100016961): G protein subunit gamma 8 [K04544]
- GNG10 (100018189): G protein subunit gamma 10 [K04545]
- GNG13 (100017439): G protein subunit gamma 13 [K04547]
- GNGT2 (100018838): G protein subunit gamma transducin 2 [K04549]
- CALCR (100026720): calcitonin receptor [K04576]
- CRHR1 (100024819): corticotropin releasing hormone receptor 1 [K04578]
- CRHR2 (100021369): corticotropin releasing hormone receptor 2 [K04579]
- GIPR (100011367): gastric inhibitory polypeptide receptor [K04580]
- GLP1R (100026886): glucagon like peptide 1 receptor [K04581]
- GCGR (100030169): glucagon receptor [K04583]
- GHRHR (100029724): growth hormone-releasing hormone receptor [K04584]
- PTH1R (100018949): parathyroid hormone 1 receptor [K04585]
- VIPR1 (100026994): vasoactive intestinal peptide receptor 1 [K04589]
- VIPR2 (100021265): vasoactive intestinal peptide receptor 2 [K04590]
- GNAI1 (100013052): G protein subunit alpha i1 [K04630]
- GNAI3 (100030095): G protein subunit alpha i3 [K04630]
- GNAI2 (100032986): G protein subunit alpha i2 [K04630]
- GNAS (100021523): GNAS complex locus [K04632]
- 100029582: guanine nucleotide-binding protein G(s) subunit alpha [K04632]
- GNAQ (100011605): G protein subunit alpha q [K04634]
- GNA11 (100009763): G protein subunit alpha 11 [K04635]
- GNA14 (100011567): G protein subunit alpha 14 [K04636]
- GNA15 (100009799): G protein subunit alpha 15 [K04637]
- GNA13 (100024566): G protein subunit alpha 13 [K04639]
- AMH (100019515): anti-Mullerian hormone [K04665]
- AMHR2 (103094289): anti-Muellerian hormone type-2 receptor-like [K04672; EC 2.7.11.30]
- BMPR1A (100026839): bone morphogenetic protein receptor type 1A [K04673; EC 2.7.11.30]
- ACVR1 (100021438): activin [K04675; EC 2.7.11.30]
- SMAD1 (100018882): SMAD family member 1 [K04676]
- STAT3 (100011382): signal transducer and activator of transcription 3 [K04692]
- MCHR2 (100027486): melanin concentrating hormone receptor 2 [K05054]
- LEPR (100031062): leptin receptor [K05062]
- EPOR (100010880): erythropoietin receptor [K05079]
- GHR (554180): growth hormone receptor [K05080]
- PRLR (100014991): prolactin receptor [K05081]
- IGF1R (100020095): insulin like growth factor 1 receptor [K05087; EC 2.7.10.1]
- CCK (100029174): cholecystokinin [K05226]
- POMC (554192): proopiomelanocortin [K05228]
- PMCH (100021263): pro-melanin concentrating hormone [K05229]
- SST (100009770): somatostatin [K05237]
- AVP (100026623): arginine vasopressin [K05242]
- 100026693: vasopressin-neurophysin 2-like [K05242]
- 100026593: oxytocin-neurophysin 1-like [K05243]
- 100026649: oxytocin-neurophysin 1-like [K05243]
- HCRT (100012376): hypocretin neuropeptide precursor [K05246]
- FSHB (554190): follicle stimulating hormone beta subunit [K05250]
- TSHB (503501): thyroid stimulating hormone beta [K05251]
- GNRH1 (100019734): gonadotropin releasing hormone 1 [K05252]
- GNRH2 (103098126): gonadotropin releasing hormone 2 [K05252]
- TRH (100025652): thyrotropin releasing hormone [K05253]
- GHRL (100024400): ghrelin and obestatin prepropeptide [K05254]
- CRH (100021527): corticotropin releasing hormone [K05256]
- 103098150: corticoliberin-like [K05256]
- UCN3 (100022529): urocortin 3 [K05257]
- UCN2 (103103837): urocortin 2 [K05257]
- GIP (103095328): gastric inhibitory polypeptide [K05258]
- GCG (100015836): glucagon [K05259]
- GHRH (100032812): growth hormone releasing hormone [K05260]
- PTH (100030272): parathyroid hormone [K05261]
- VIP (100032181): vasoactive intestinal peptide [K05264]
- MLN (100027689): motilin [K05265]
- MLNR (100028809): motilin receptor [K05266]
- LEP (100014695): leptin [K05424]
- EPO (100018159): erythropoietin [K05437]
- GH1 (554243): growth hormone 1 [K05438]
- PRL (100017831): prolactin [K05439]
- IGF1 (100021295): insulin like growth factor 1 [K05459]
- THRA (100016503): thyroid hormone receptor, alpha [K05547]
- SRC (100029391): SRC proto-oncogene, non-receptor tyrosine kinase [K05704; EC 2.7.10.2]
- DRD5 (100017852): dopamine receptor D5 [K05840]
- PLCB3 (100031263): phospholipase [K05858; EC 3.1.4.11]
- PLCB1 (100031660): phospholipase [K05858; EC 3.1.4.11]
- PLCB2 (100031869): phospholipase [K05858; EC 3.1.4.11]
- PLCB4 (100033281): phospholipase [K05858; EC 3.1.4.11]
- ITGAV (100028127): integrin subunit alpha V [K06487]
- ITGB3 (100025359): integrin subunit beta 3 [K06493]
- THPO (100026113): thrombopoietin [K06854]
- IRS2 (100023831): insulin receptor substrate 2 [K07187]
- IRS4 (100025395): insulin receptor substrate 4 [K07187]
- ADIPOQ (100027280): adiponectin, C1Q and collagen domain containing [K07296]
- ADIPOR1 (100012062): adiponectin receptor 1 [K07297]
- ADIPOR2 (100021264): adiponectin receptor 2 [K07297]
- STK11 (100022246): serine/threonine kinase 11 [K07298; EC 2.7.11.1]
- PRKG1 (100023016): protein kinase, cGMP-dependent, type I [K07376; EC 2.7.11.12]
- GNB3 (100013759): G protein subunit beta 3 [K07825]
- IAPP (100011556): islet amyloid polypeptide [K08039]
- ADCY1 (100030463): adenylate cyclase 1 [K08041; EC 4.6.1.1]
- ADCY2 (100013164): adenylate cyclase 2 [K08042; EC 4.6.1.1]
- ADCY3 (100025332): adenylate cyclase 3 [K08043; EC 4.6.1.1]
- ADCY4 (100030872): adenylate cyclase 4 [K08044; EC 4.6.1.1]
- ADCY5 (100019274): adenylate cyclase 5 [K08045; EC 4.6.1.1]
- ADCY7 (100013823): adenylate cyclase 7 [K08047; EC 4.6.1.1]
- ADCY8 (100026554): adenylate cyclase 8 [K08048; EC 4.6.1.1]
- ADCY9 (100013831): adenylate cyclase 9 [K08049; EC 4.6.1.1]
- SLC16A10 (100029342): solute carrier family 16 member 10 [K08187]
- SLC16A2 (100011011): solute carrier family 16 member 2 [K08231]
- THRB (100024652): thyroid hormone receptor beta [K08362]
- RAMP1 (100023609): receptor activity modifying protein 1 [K08447]
- RAMP2 (100011362): receptor activity modifying protein 2 [K08448]
- RAMP3 (100030491): receptor activity modifying protein 3 [K08449]
- LHB (497247): luteinizing hormone beta polypeptide [K08521]
- CGA (554198): glycoprotein hormones, alpha polypeptide [K08522]
- ESR1 (100027187): estrogen receptor 1 [K08550]
- ESR2 (100027583): estrogen receptor 2 [K08551]
- APPL1 (100010013): adaptor protein, phosphotyrosine interacting with PH domain and leucine zipper 1 [K08733]
- SLCO1C1 (100010989): solute carrier organic anion transporter family member 1C1 [K08747]
- AGT (100029465): angiotensinogen [K09821]
- STAT5A (100012174): signal transducer and activator of transcription 5A [K11223]
- STAT5B (100011470): signal transducer and activator of transcription 5B [K11224]
- GUCY2C (100016988): guanylate cyclase 2C [K12320; EC 4.6.1.2]
- NPR1 (100019736): natriuretic peptide receptor 1 [K12323; EC 4.6.1.2]
- NPR2 (100020156): natriuretic peptide receptor 2 [K12324; EC 4.6.1.2]
- 100024379: atrial natriuretic peptide receptor 1-like [K12324; EC 4.6.1.2]
- NPR3 (100021333): atrial natriuretic peptide clearance receptor [K12325]
- CALCB (100029093): calcitonin related polypeptide beta [K12332]
- NPPA (100018089): natriuretic peptide [K12334]
- NPPC (100011305): natriuretic peptide [K12336]
- NOS1 (100013712): nitric oxide synthase 1 [K13240; EC 1.14.13.39]
- BMPR1B (100016370): bone morphogenetic protein receptor type 1B [K13578; EC 2.7.11.30]
- GAST (100013059): gastrin [K13768]
- SLC40A1 (100028485): solute carrier family 40 (iron-regulated transporter), member 1 [K14685]
- 100619253: solute carrier family 40 (iron-regulated transporter), member 1 [K14685]
- HEPHL1 (100014363): hephaestin like 1 [K14735; EC 1.16.3.1]
- HEPH (100026526): hephaestin [K14735; EC 1.16.3.1]
- PDYN (100022928): prodynorphin [K15840]
- IRS1 (100021838): insulin receptor substrate 1 [K16172]
- SMAD5 (100011974): SMAD family member 5 [K16790]
- SMAD9 (100027248): SMAD family member 9 [K16791]
- 103100498: insulin receptor substrate 1-B-like [K17445]
- DIO2 (100016991): iodothyronine deiodinase 2 [K17904; EC 1.21.99.4]
- PENK (100022433): proenkephalin [K18832]
- PRKG2 (100014568): protein kinase, cGMP-dependent, type II [K19477; EC 2.7.11.12]
- PTHLH (100020882): parathyroid hormone like hormone [K22608]
- HAMP (103099012): hepcidin antimicrobial peptide [K23106]
- UCN (100031077): urocortin [K23142]
- GUCA2B (100026432): guanylate cyclase activator 2 [K25556]
- GUCA2A (100032647): guanylate cyclase activator 2 [K25556]
- PNOC (100033180): prepronociceptin [K25696]
